# Lysine biosynthesis - Novipirellula sp. SH528
KEGG pathway novi00300
Organism: Novipirellula sp. SH528 (Prokaryotes > Bacteria > Planctomycetota > Novipirellula)
Genes are placed on KEGG's reference pathway by orthology. The organism may not use every step.
Only part of this genome's gene assignments is listed here.
Class: Metabolism > Amino acid metabolism

[Reactions]
- (2S,4S)-4-Hydroxy-2,3,4,5-tetrahydrodipicolinate => 2,3,4,5-Tetrahydrodipicolinate. 2,3,4,5-Tetrahydrodipicolinate + NAD+ + H2O <=> (2S,4S)-4-Hydroxy-2,3,4,5-tetrahydrodipicolinate + NADH + H+ (R04198, EC 1.17.1.8). Catalysed by 4-hydroxy-tetrahydrodipicolinate reductase: dapB (SH528x_006664).
- (2S,4S)-4-Hydroxy-2,3,4,5-tetrahydrodipicolinate => 2,3,4,5-Tetrahydrodipicolinate. 2,3,4,5-Tetrahydrodipicolinate + NADP+ + H2O <=> (2S,4S)-4-Hydroxy-2,3,4,5-tetrahydrodipicolinate + NADPH + H+ (R04199, EC 1.17.1.8). Catalysed by 4-hydroxy-tetrahydrodipicolinate reductase: dapB.
